Organism: Gossypium arboreum
Source: PlantGSEA

Genes (9):
Cotton_A_20725, Cotton_A_28950, Cotton_A_39781, Cotton_A_19101, Cotton_A_12970, Cotton_A_29681, Cotton_A_15879, Cotton_A_07302, Cotton_A_25112

Gene list: GLYCOSAMINOGLYCAN_DEGRADATION
ko00531 Glycosaminoglycan degradation
